AGORA2 Bacillus amyloliquefaciens subsp amyloliquefaciens DC 12: Nitrogen metabolism
Organism: Bacillus amyloliquefaciens subsp amyloliquefaciens DC 12
3 reactions and 3 genes.

reaction | equation | compartment | EC | gene rule | PMID
NODOx: nitric oxide dioxygenase | Nicotinamide adenine dinucleotide - reduced + 2 Nitric oxide + 2 O2 → proton + Nicotinamide adenine dinucleotide + 2 Nitrate | cytosol | 1.14.12.17 | g.207940.CDS.4000 or g.207940.CDS.2780 | -
NTRARy: nitrate reductase NADPH | proton + Nicotinamide adenine dinucleotide phosphate - reduced + Nitrate → Water + Nicotinamide adenine dinucleotide phosphate + Nitrite | cytosol | 1.7.1.3 | g.207940.CDS.4135 | -
NODOy: nitric oxide dioxygenase | Nicotinamide adenine dinucleotide phosphate - reduced + 2 Nitric oxide + 2 O2 → proton + Nicotinamide adenine dinucleotide phosphate + 2 Nitrate | cytosol | 1.14.12.17 | g.207940.CDS.2780 or g.207940.CDS.4000 | -

Genes: g.207940.CDS.4000, g.207940.CDS.2780, g.207940.CDS.4135